indole-3-acetate activation I

Organism: Theobroma cacao
Source: CocoaCyc enzyme list, placed on PMN pathways by enzyme name (computationally predicted pathway/genome database)

Identifier: PWY-1822
Synonyms: IAA biosynthesis from amide-conjugates; IAA biosynthesis from conjugates; IAA deconjugation; indole-3-acetic acid biosynthesis from conjugates; indole-3-acetic acid biosynthesis from amide-conjugates; IAA activation I
Pathway class: Metabolite Activation
Evidence in the reference record: experimental
References: PMID 7792599, 10072397

Summary (from the reference record of this pathway):
In addition to de novo synthesis, IAA could be released from its conjugates. In Arabidopsis, the naturally occurring IAA amide conjugates, IAA-leu and IAA-ala have been reported hydrolyzed to release free IAA.

Steps:
1. indole-3-acetyl-L-leucine + H2O => (indol-3-yl)acetate + L-leucine (EC 3.5.1; RXN-2982)
   enzyme: indole-3-acetyl-L-leucine hydrolase, encoded by Thecc.05G097500, Thecc.05G098900, Thecc.05G098100
2. indole-3-acetyl-L-alanine + H2O => (indol-3-yl)acetate + L-alanine (EC 3.5.1; RXN-2981)
   enzyme: indole-3-acetyl-L-alanine hydrolase, encoded by Thecc.02G241400, Thecc.03G210600, Thecc.08G127400

Genes (6): Thecc.05G097500, Thecc.05G098900, Thecc.05G098100, Thecc.02G241400, Thecc.03G210600, Thecc.08G127400
